Riboflavin metabolism - Saccoglossus kowalevskii (acorn worm)
KEGG pathway sko00740
Organism: Saccoglossus kowalevskii (acorn worm) (Eukaryotes > Animals > other Deuterostomes > Hemichordates)
Projected from a reference pathway through KEGG orthologs, so not all of it need apply to this organism.
Class: Metabolism > Metabolism of cofactors and vitamins

Reactions:
- Riboflavin => FMN. ATP + Riboflavin <=> ADP + FMN (R00549, EC 2.7.1.26). Catalysed by riboflavin kinase: 100369828.
- FMN => FAD. ATP + FMN <=> Diphosphate + FAD (R00161, EC 2.7.7.2). Catalysed by FAD synthetase: 100376174.
- FMN => Riboflavin. FMN + H2O <=> Riboflavin + Orthophosphate (R00548, EC 3.1.3.2). Catalysed by tartrate-resistant acid phosphatase type 5: 100371752, 100373632, 102809351; low molecular weight phosphotyrosine protein phosphatase: 100372581, 102810063; lysosomal acid phosphatase: 100370265.
- FAD => FMN. FAD + H2O <=> AMP + FMN (R00160, EC 3.6.1.9). Catalysed by ectonucleotide pyrophosphatase/phosphodiesterase family member 1/3: 102800943, 102806139.
